Terpenoid backbone biosynthesis - Litorilituus sediminis
KEGG pathway lsd00900
Organism: Litorilituus sediminis (Prokaryotes > Bacteria > other Gammaproteobacteria > Litorilituus)
The steps and any description are KEGG's general ones. This genome's genes are matched to them by orthology.
Only part of this genome's gene assignments is listed here.
Class: Metabolism > Metabolism of terpenoids and polyketides

[C5 isoprenoid biosynthesis, non-mevalonate pathway (module M00096, partly present)]
Step 1: D-Glyceraldehyde 3-phosphate + Pyruvate <=> 1-Deoxy-D-xylulose 5-phosphate. Pyruvate + D-Glyceraldehyde 3-phosphate <=> 1-Deoxy-D-xylulose 5-phosphate + CO2 (R05636, EC 2.2.1.7). Catalysed by 1-deoxy-D-xylulose-5-phosphate synthase: EMK97_15760.
Step 2: 1-Deoxy-D-xylulose 5-phosphate => 2-C-Methyl-D-erythritol 4-phosphate. 2-C-Methyl-D-erythritol 4-phosphate + NADP+ <=> 1-Deoxy-D-xylulose 5-phosphate + NADPH + H+ (R05688, EC 1.1.1.267). Catalysed by 1-deoxy-D-xylulose-5-phosphate reductoisomerase: EMK97_05090.
Step 3: 2-C-Methyl-D-erythritol 4-phosphate => 4-(Cytidine 5'-diphospho)-2-C-methyl-D-erythritol. 2-C-Methyl-D-erythritol 4-phosphate + CTP <=> 4-(Cytidine 5'-diphospho)-2-C-methyl-D-erythritol + Diphosphate (R05633, EC 2.7.7.60). Catalysed by 2-C-methyl-D-erythritol 4-phosphate cytidylyltransferase: EMK97_06930.
Step 4: 4-(Cytidine 5'-diphospho)-2-C-methyl-D-erythritol => 2-Phospho-4-(cytidine 5'-diphospho)-2-C-methyl-D-erythritol. 4-(Cytidine 5'-diphospho)-2-C-methyl-D-erythritol + ATP <=> 2-Phospho-4-(cytidine 5'-diphospho)-2-C-methyl-D-erythritol + ADP (R05634, EC 2.7.1.148). Catalysed by 4-diphosphocytidyl-2-C-methyl-D-erythritol kinase: EMK97_18475.
Step 5: 2-Phospho-4-(cytidine 5'-diphospho)-2-C-methyl-D-erythritol => 2-C-Methyl-D-erythritol 2,4-cyclodiphosphate. 2-Phospho-4-(cytidine 5'-diphospho)-2-C-methyl-D-erythritol <=> 2-C-Methyl-D-erythritol 2,4-cyclodiphosphate + CMP (R05637, EC 4.6.1.12). Catalysed by 2-C-methyl-D-erythritol 2,4-cyclodiphosphate synthase: EMK97_06925.
Step 6: 2-C-Methyl-D-erythritol 2,4-cyclodiphosphate => 1-Hydroxy-2-methyl-2-butenyl 4-diphosphate. 2-C-Methyl-D-erythritol 2,4-cyclodiphosphate + 2 Reduced ferredoxin <=> 1-Hydroxy-2-methyl-2-butenyl 4-diphosphate + H2O + 2 Oxidized ferredoxin (R08689, EC 1.17.7.1). Catalysed by (E)-4-hydroxy-3-methylbut-2-enyl-diphosphate synthase: EMK97_08235. Alternatively: 1-Hydroxy-2-methyl-2-butenyl 4-diphosphate + H2O + Oxidized flavodoxin <=> 2-C-Methyl-D-erythritol 2,4-cyclodiphosphate + Reduced flavodoxin (R10859, EC 1.17.7.3). Catalysed by (E)-4-hydroxy-3-methylbut-2-enyl-diphosphate synthase: EMK97_08235.
Step 7: 1-Hydroxy-2-methyl-2-butenyl 4-diphosphate => Isopentenyl diphosphate. 1-Hydroxy-2-methyl-2-butenyl 4-diphosphate + 2 Reduced ferredoxin + 2 H+ <=> Isopentenyl diphosphate + 2 Oxidized ferredoxin + H2O (R05884, EC 1.17.7.4). Catalysed by 4-hydroxy-3-methylbut-2-en-1-yl diphosphate reductase: EMK97_06245.
Step 8: Isopentenyl diphosphate <=> Dimethylallyl diphosphate. Reaction R01123.

[C10-C20 isoprenoid biosynthesis, bacteria (module M00364, partly present)]
Step 1: Dimethylallyl diphosphate + Isopentenyl diphosphate => Geranyl diphosphate. Dimethylallyl diphosphate + Isopentenyl diphosphate <=> Diphosphate + Geranyl diphosphate (R01658, EC 2.5.1.1). Catalysed by farnesyl diphosphate synthase: EMK97_15765.
Step 2: Geranyl diphosphate + Isopentenyl diphosphate => trans,trans-Farnesyl diphosphate. Geranyl diphosphate + Isopentenyl diphosphate <=> Diphosphate + trans,trans-Farnesyl diphosphate (R02003, EC 2.5.1.10). Catalysed by farnesyl diphosphate synthase: EMK97_15765.
Step 3: trans,trans-Farnesyl diphosphate + Isopentenyl diphosphate => Geranylgeranyl diphosphate. Reaction R02061.

[Further reactions]
* Acetyl-CoA <=> Acetoacetyl-CoA. 2 Acetyl-CoA <=> CoA + Acetoacetyl-CoA (R00238, EC 2.3.1.9). Catalysed by acetyl-CoA C-acetyltransferase: EMK97_18805.
* trans-Anhydromevalonate 5-phosphate => Isopentenyl phosphate. trans-Anhydromevalonate 5-phosphate <=> Isopentenyl phosphate + CO2 (R12895, EC 4.1.1.126). Catalysed by flavin prenyltransferase: EMK97_09740.
* 1-Hydroxy-2-methyl-2-butenyl 4-diphosphate => Dimethylallyl diphosphate. Dimethylallyl diphosphate + 2 Oxidized ferredoxin + H2O <=> 1-Hydroxy-2-methyl-2-butenyl 4-diphosphate + 2 Reduced ferredoxin + 2 H+ (R08210, EC 1.17.7.4). Catalysed by 4-hydroxy-3-methylbut-2-en-1-yl diphosphate reductase: EMK97_06245.
* trans,trans-Farnesyl diphosphate => di-trans,poly-cis-Undecaprenyl diphosphate. trans,trans-Farnesyl diphosphate + 8 Isopentenyl diphosphate <=> di-trans,poly-cis-Undecaprenyl diphosphate + 8 Diphosphate (R06447, EC 2.5.1.31). Catalysed by undecaprenyl diphosphate synthase: uppS (EMK97_05100).
* trans,trans-Farnesyl diphosphate => all-trans-Octaprenyl diphosphate. trans,trans-Farnesyl diphosphate + 5 Isopentenyl diphosphate <=> all-trans-Octaprenyl diphosphate + 5 Diphosphate (R09248, EC 2.5.1.90). Catalysed by octaprenyl-diphosphate synthase: EMK97_15150.
